Fatty acid synthesis in Lachnospiraceae nov ERR1022433
Subsystem of AGORA2 Lachnospiraceae nov ERR1022433, a genome-scale metabolic model of Lachnospiraceae nov ERR1022433, version 2.01. It holds 96 reactions and 15 genes.
Reactions are grouped by the subsystem they have in other AGORA2 strains.

1. 3-hydroxyacyl-CoA dehydratase (3-hydroxybutanoyl-CoA), EC 4.2.1.17
   (S)-3-hydroxybutanoyl-CoA(4-) ⇌ crotonoyl-CoA(4-) + H2O  (cytoplasm)
   Genes: ERR1022433.contigs.RAST.CDS.5361
   MetaNetX MNXR1863

2. 3-hydroxyacyl-CoA dehydratase (3-hydroxyisobutyryl-CoA), EC 4.2.1.17
   2-Methylprop-2-enoyl-CoA + H2O → (S)-3-Hydroxyisobutyryl-CoA  (cytoplasm)
   Genes: ERR1022433.contigs.RAST.CDS.5361
   MetaNetX MNXR32870

3. 3-hydroxyacyl-CoA dehydratase (3-hydroxyoctanoyl-CoA), EC 4.2.1.17
   (S)-3-Hydroxyoctanoyl-CoA ⇌ H2O + trans-Oct-2-enoyl-CoA  (cytoplasm)
   Genes: ERR1022433.contigs.RAST.CDS.5361
   MetaNetX MNXR1867

4. 3-hydroxyacyl-CoA dehydratase (3-hydroxydecanoyl-CoA), EC 4.2.1.17
   (S)-3-Hydroxydecanoyl-CoA ⇌ trans-Dec-2-enoyl-CoA + H2O  (cytoplasm)
   Genes: ERR1022433.contigs.RAST.CDS.5361
   MetaNetX MNXR1868

5. 3-hydroxyacyl-CoA dehydratase (3-hydroxydodecanoyl-CoA), EC 4.2.1.17
   (S)-3-Hydroxydodecanoyl-CoA ⇌ trans-Dodec-2-enoyl-CoA + H2O  (cytoplasm)
   Genes: ERR1022433.contigs.RAST.CDS.5361
   MetaNetX MNXR1869

6. 3-hydroxyacyl-CoA dehydratase (3-hydroxytetradecanoyl-CoA), EC 4.2.1.17
   (S)-3-Hydroxytetradecanoyl-CoA ⇌ H2O + trans-Tetradec-2-enoyl-CoA  (cytoplasm)
   Genes: ERR1022433.contigs.RAST.CDS.5361
   MetaNetX MNXR1870

7. 3-hydroxyacyl-CoA dehydratase (3-hydroxyhexadecanoyl-CoA), EC 4.2.1.17
   (S)-3-Hydroxyhexadecanoyl-CoA ⇌ H2O + trans-Hexadec-2-enoyl-CoA  (cytoplasm)
   Genes: ERR1022433.contigs.RAST.CDS.5361
   MetaNetX MNXR1871

8. 2-Methylprop-2-enoyl-CoA (2-Methylbut-2-enoyl-CoA), EC 4.2.1.17
   2-methylcrotonoyl-CoA(4-) + H2O ⇌ (2S,3S)-3-hydroxy-2-methylbutanoyl-CoA(4-)  (cytoplasm)
   Genes: ERR1022433.contigs.RAST.CDS.5361
   MetaNetX MNXR1873

9. Fatty-Acid- Coenzyme A Ligase (Tetradecanoate), EC 6.2.1.3
   ATP + CoA + tetradecanoate (n-C14:0) → AMP + Diphosphate + Tetradecanoyl-CoA (n-C14:0CoA)  (cytoplasm)
   Genes: ERR1022433.contigs.RAST.CDS.5547 or ERR1022433.contigs.RAST.CDS.2972 or ERR1022433.contigs.RAST.CDS.2975

10. C160 Fatty Acid Activation, EC 6.2.1.3
   ATP + CoA + Hexadecanoate (n-C16:0) → AMP + Palmitoyl-CoA (n-C16:0CoA) + Diphosphate  (cytoplasm)
   Genes: ERR1022433.contigs.RAST.CDS.2975 or ERR1022433.contigs.RAST.CDS.2972 or ERR1022433.contigs.RAST.CDS.5547

11. Fatty-Acid- Coenzyme A Ligase (Hexadecenoate)
   ATP + CoA + Hexadecenoate (n-C16:1) ⇌ AMP + Hexadecenoyl-CoA (n-C16:1CoA) + Diphosphate  (cytoplasm)
   Genes: ERR1022433.contigs.RAST.CDS.5547 or ERR1022433.contigs.RAST.CDS.2972 or ERR1022433.contigs.RAST.CDS.2975
   MetaNetX MNXR99156

12. C180 Fatty Acid Activation, EC 6.2.1.3
   ATP + CoA + octadecanoate (n-C18:0) → AMP + Diphosphate + Stearoyl-CoA (n-C18:0CoA)  (cytoplasm)
   Genes: ERR1022433.contigs.RAST.CDS.2975 or ERR1022433.contigs.RAST.CDS.5547 or ERR1022433.contigs.RAST.CDS.2972

13. C181 Fatty Acid Activation, EC 6.2.1.3
   ATP + CoA + octadecenoate (n-C18:1) → AMP + Octadecenoyl-CoA (n-C18:1CoA) + Diphosphate  (cytoplasm)
   Genes: ERR1022433.contigs.RAST.CDS.5547 or ERR1022433.contigs.RAST.CDS.2972 or ERR1022433.contigs.RAST.CDS.2975

14. fatty-acid--CoA ligase (ANTEISO15), EC 6.2.1.3
   ATP + CoA + Fatty acid (Anteiso-C15:0) ⇌ fa4coa,Anteiso-C15:0 CoA Anteisopentadecanoyl-CoA + AMP + Diphosphate  (cytoplasm)
   Genes: ERR1022433.contigs.RAST.CDS.2972 or ERR1022433.contigs.RAST.CDS.5547 or ERR1022433.contigs.RAST.CDS.2975
   MetaNetX MNXR27602

15. fatty-acid--CoA ligase (ANTEISO17), EC 6.2.1.3
   ATP + CoA + Fatty acid (Anteiso-C17:0) ⇌ fa12coa,Anteiso-C17:0 CoA Anteisoheptadecanoyl-CoA + AMP + Diphosphate  (cytoplasm)
   Genes: ERR1022433.contigs.RAST.CDS.5547 or ERR1022433.contigs.RAST.CDS.2972 or ERR1022433.contigs.RAST.CDS.2975
   MetaNetX MNXR27605

16. fatty-acid--CoA ligase (ISO14), EC 6.2.1.3
   ATP + CoA + Fatty acid (Iso-C14:0) ⇌ AMP + fa1coa,Iso-C14:0 CoA Isotetradecanoyl-CoA + Diphosphate  (cytoplasm)
   Genes: ERR1022433.contigs.RAST.CDS.2975 or ERR1022433.contigs.RAST.CDS.5547 or ERR1022433.contigs.RAST.CDS.2972
   MetaNetX MNXR27601

17. fatty-acid--CoA ligase (ISO15), EC 6.2.1.3
   ATP + CoA + Fatty acid (Iso-C15:0) ⇌ AMP + fa3coa,Iso-C15:0 CoA Isopentadecanoyl-CoA + Diphosphate  (cytoplasm)
   Genes: ERR1022433.contigs.RAST.CDS.2975 or ERR1022433.contigs.RAST.CDS.2972 or ERR1022433.contigs.RAST.CDS.5547
   MetaNetX MNXR27603

18. fatty-acid--CoA ligase (ISO16), EC 6.2.1.3
   ATP + CoA + Fatty acid (iso-C16:0) ⇌ AMP + fa6coa,Iso-C16:0 CoA Isohexadecanoyl-CoA + Diphosphate  (cytoplasm)
   Genes: ERR1022433.contigs.RAST.CDS.5547 or ERR1022433.contigs.RAST.CDS.2972 or ERR1022433.contigs.RAST.CDS.2975
   MetaNetX MNXR27604

19. fatty-acid--CoA ligase (ISO17), EC 6.2.1.3
   ATP + CoA + Fatty acid (Iso-C17:0) ⇌ AMP + fa11coa, Iso-C17:0 CoA Isoheptadecanoyl-CoA + Diphosphate  (cytoplasm)
   Genes: ERR1022433.contigs.RAST.CDS.5547 or ERR1022433.contigs.RAST.CDS.2972 or ERR1022433.contigs.RAST.CDS.2975
   MetaNetX MNXR27606

20. 10-methyl-3-hydroxy-dodecanoyl-ACP hydro-lyase, EC 4.2.1.59
   10-methyl-3-hydroxy-dodecanoyl-ACP → 10-methyl-trans-dodec-2-enoyl-ACP + H2O  (cytoplasm)
   MetaNetX MNXR27647

21. 10mtddec2eACP[c][e]:nad[c]P+ oxidoreductase (A-specific), EC 1.3.1.10
   10-methyl-trans-dodec-2-enoyl-ACP + H+ + NADPH → 10-methyl-dodecanoyl-ACP + NADP+  (cytoplasm)
   MetaNetX MNXR27648

22. 10-methyl-dodecanoyl-ACPmalonyl-[acyl-carrier-protein] C-acyltransferase (decarboxylating), EC 2.3.1.41
   10-methyl-dodecanoyl-ACP + H+ + Malonyl-[acyl-carrier protein] → 12-methyl-3-oxo-tetra-decanoyl-ACP + acyl carrier protein + CO2  (cytoplasm)
   Genes: ERR1022433.contigs.RAST.CDS.1936 and ERR1022433.contigs.RAST.CDS.1816
   MetaNetX MNXR47558

23. 12-methyl-3-oxo-tetra-decanoyl-ACPNADP+ oxidoreductase, EC 1.1.1.100
   12-methyl-3-oxo-tetra-decanoyl-ACP + H+ + NADPH ⇌ 12-methyl-3-hydroxy-tetra-decanoyl-ACP + NADP+  (cytoplasm)
   Genes: ERR1022433.contigs.RAST.CDS.4992 or ERR1022433.contigs.RAST.CDS.1935 or ERR1022433.contigs.RAST.CDS.1315 or ERR1022433.contigs.RAST.CDS.2738 or ERR1022433.contigs.RAST.CDS.2285 or ERR1022433.contigs.RAST.CDS.2323 or ERR1022433.contigs.RAST.CDS.3796 or ERR1022433.contigs.RAST.CDS.5536 or ERR1022433.contigs.RAST.CDS.1779
   MetaNetX MNXR27650

24. 12-methyl-3-hydroxy-tetra-decanoyl-ACP hydro-lyase, EC 4.2.1.59
   12-methyl-3-hydroxy-tetra-decanoyl-ACP → 12-methyl-trans-tetra-dec-2-enoyl-ACP + H2O  (cytoplasm)
   MetaNetX MNXR27651

25. 12-methyl-trans-tetra-dec-2-enoyl-ACPNAD+ oxidoreductase (A-specific), EC 1.3.1.9
   12-methyl-trans-tetra-dec-2-enoyl-ACP + H+ + NADH → 12-methyl-tetra-decanoyl-ACP + NAD+  (cytoplasm)
   MetaNetX MNXR27711

26. 12-methyl-tetra-decanoyl-ACPmalonyl-[acyl-carrier-protein] C-acyltransferase (decarboxylating), EC 2.3.1.41
   12-methyl-tetra-decanoyl-ACP + H+ + Malonyl-[acyl-carrier protein] → 14-methyl-3-oxo-hexa-decanoyl-ACP + acyl carrier protein + CO2  (cytoplasm)
   Genes: ERR1022433.contigs.RAST.CDS.1936 and ERR1022433.contigs.RAST.CDS.1816
   MetaNetX MNXR47559

27. 14-methyl-3-oxo-hexa-decanoyl-ACPNADP+ oxidoreductase, EC 1.1.1.100
   14-methyl-3-oxo-hexa-decanoyl-ACP + H+ + NADPH ⇌ 14-methyl-3-hydroxy-hexa-decanoyl-ACP + NADP+  (cytoplasm)
   Genes: ERR1022433.contigs.RAST.CDS.2738 or ERR1022433.contigs.RAST.CDS.2285 or ERR1022433.contigs.RAST.CDS.1315 or ERR1022433.contigs.RAST.CDS.4992 or ERR1022433.contigs.RAST.CDS.1935 or ERR1022433.contigs.RAST.CDS.2323 or ERR1022433.contigs.RAST.CDS.3796 or ERR1022433.contigs.RAST.CDS.1779 or ERR1022433.contigs.RAST.CDS.5536
   MetaNetX MNXR27654

28. 14-methyl-3-hydroxy-hexa-decanoyl-ACP hydro-lyase, EC 4.2.1.59
   14-methyl-3-hydroxy-hexa-decanoyl-ACP → 14-methyl-trans-hexa-dec-2-enoyl-ACP + H2O  (cytoplasm)
   MetaNetX MNXR27655

29. 14mtpalm2eACP[c][e]:nad[c]P+ oxidoreductase (A-specific), EC 1.3.1.10
   14-methyl-trans-hexa-dec-2-enoyl-ACP + H+ + NADPH → 14-methyl-hexa-decanoyl-ACP + NADP+  (cytoplasm)
   MetaNetX MNXR27656

30. Fatty-acyl-ACP synthase (n-C14:0ACP), reversed
   acyl carrier protein + CO2 + H2O + Myristoyl-ACP (n-C14:0ACP) + 2 NADP+ → Dodecanoyl-ACP (n-C12:0ACP) + 3 H+ + Malonyl-[acyl-carrier protein] + 2 NADPH  (cytoplasm)
   MetaNetX MNXR55397

31. 3-oxoacyl-[acyl-carrier-protein] synthase (n-C14:0), EC 2.3.1.41
   Dodecanoyl-ACP (n-C12:0ACP) + H+ + Malonyl-[acyl-carrier protein] → 3-Oxotetradecanoyl-[acyl-carrier protein] + acyl carrier protein + CO2  (cytoplasm)
   Genes: ERR1022433.contigs.RAST.CDS.1936 and ERR1022433.contigs.RAST.CDS.1816
   MetaNetX MNXR81382

32. 3-oxoacyl-[acyl-carrier-protein] reductase (n-C14:0), EC 1.1.1.100
   3-Oxotetradecanoyl-[acyl-carrier protein] + H+ + NADPH ⇌ (R)-3-Hydroxytetradecanoyl-[acyl-carrier protein] + NADP+  (cytoplasm)
   Genes: ERR1022433.contigs.RAST.CDS.4992 or ERR1022433.contigs.RAST.CDS.1935 or ERR1022433.contigs.RAST.CDS.1315 or ERR1022433.contigs.RAST.CDS.2738 or ERR1022433.contigs.RAST.CDS.2285 or ERR1022433.contigs.RAST.CDS.2323 or ERR1022433.contigs.RAST.CDS.3796 or ERR1022433.contigs.RAST.CDS.5536 or ERR1022433.contigs.RAST.CDS.1779
   MetaNetX MNXR68185

33. 3-oxoacyl-[acyl-carrier-protein] synthase (n-C10:0), EC 2.3.1.41
   H+ + Malonyl-[acyl-carrier protein] + Octanoyl-ACP (n-C8:0ACP) → 3-Oxodecanoyl-[acyl-carrier protein] + acyl carrier protein + CO2  (cytoplasm)
   Genes: ERR1022433.contigs.RAST.CDS.1936 and ERR1022433.contigs.RAST.CDS.1816
   MetaNetX MNXR81380

34. 3-oxoacyl-[acyl-carrier-protein] reductase (n-C10:0), EC 1.1.1.100
   3-Oxodecanoyl-[acyl-carrier protein] + H+ + NADPH ⇌ (R)-3-Hydroxydecanoyl-[acyl-carrier protein] + NADP+  (cytoplasm)
   Genes: ERR1022433.contigs.RAST.CDS.3796 or ERR1022433.contigs.RAST.CDS.5536 or ERR1022433.contigs.RAST.CDS.1779 or ERR1022433.contigs.RAST.CDS.4992 or ERR1022433.contigs.RAST.CDS.1935 or ERR1022433.contigs.RAST.CDS.1315 or ERR1022433.contigs.RAST.CDS.2285 or ERR1022433.contigs.RAST.CDS.2738 or ERR1022433.contigs.RAST.CDS.2323
   MetaNetX MNXR68183

35. 10-methyl-undecanoyl-ACPmalonyl-[acyl-carrier-protein] C-acyltransferase (decarboxylating), EC 2.3.1.41
   10-methyl-undecanoyl-ACP + H+ + Malonyl-[acyl-carrier protein] → 12-methyl-3-oxo-tridecanoyl-ACP + acyl carrier protein + CO2  (cytoplasm)
   Genes: ERR1022433.contigs.RAST.CDS.1816 and ERR1022433.contigs.RAST.CDS.1936
   MetaNetX MNXR47572

36. 12-methyl-3-oxo-tridecanoyl-ACPNADP+ oxidoreductase, EC 1.1.1.100
   12-methyl-3-oxo-tridecanoyl-ACP + H+ + NADPH ⇌ 12-methyl-3-hydroxy-tridecanoyl-ACP + NADP+  (cytoplasm)
   Genes: ERR1022433.contigs.RAST.CDS.3796 or ERR1022433.contigs.RAST.CDS.1779 or ERR1022433.contigs.RAST.CDS.5536 or ERR1022433.contigs.RAST.CDS.2738 or ERR1022433.contigs.RAST.CDS.2285 or ERR1022433.contigs.RAST.CDS.1315 or ERR1022433.contigs.RAST.CDS.1935 or ERR1022433.contigs.RAST.CDS.4992 or ERR1022433.contigs.RAST.CDS.2323
   MetaNetX MNXR27700

37. 11-methyl-dodecanoyl-ACPmalonyl-[acyl-carrier-protein] C-acyltransferase (decarboxylating), EC 2.3.1.41
   11-methyl-dodecanoyl-ACP + H+ + Malonyl-[acyl-carrier protein] → 13-methyl-3-oxo-tetra-decanoyl-ACP + acyl carrier protein + CO2  (cytoplasm)
   Genes: ERR1022433.contigs.RAST.CDS.1936 and ERR1022433.contigs.RAST.CDS.1816
   MetaNetX MNXR47565

38. 13-methyl-3-oxo-tetra-decanoyl-ACPNADP+ oxidoreductase, EC 1.1.1.100
   13-methyl-3-oxo-tetra-decanoyl-ACP + H+ + NADPH ⇌ 13-methyl-3-hydroxy-tetra-decanoyl-ACP + NADP+  (cytoplasm)
   Genes: ERR1022433.contigs.RAST.CDS.3796 or ERR1022433.contigs.RAST.CDS.5536 or ERR1022433.contigs.RAST.CDS.1779 or ERR1022433.contigs.RAST.CDS.4992 or ERR1022433.contigs.RAST.CDS.1935 or ERR1022433.contigs.RAST.CDS.1315 or ERR1022433.contigs.RAST.CDS.2738 or ERR1022433.contigs.RAST.CDS.2285 or ERR1022433.contigs.RAST.CDS.2323
   MetaNetX MNXR27675

39. 13-methyl-3-hydroxy-tetra-decanoyl-ACP hydro-lyase, EC 4.2.1.59
   13-methyl-3-hydroxy-tetra-decanoyl-ACP → 13-methyl-trans-tetra-dec-2-enoyl-ACP + H2O  (cytoplasm)
   MetaNetX MNXR27676

40. 13-methyl-trans-tetra-dec-2-enoyl-ACPNAD+ oxidoreductase (A-specific), EC 1.3.1.9
   13-methyl-trans-tetra-dec-2-enoyl-ACP + H+ + NADH → 13-methyl-tetra-decanoyl-ACP + NAD+  (cytoplasm)
   MetaNetX MNXR27717

41. 13-methyl-tetra-decanoyl-ACPmalonyl-[acyl-carrier-protein] C-acyltransferase (decarboxylating), EC 2.3.1.41
   13-methyl-tetra-decanoyl-ACP + H+ + Malonyl-[acyl-carrier protein] → 15-methyl-3-oxo-hexa-decanoyl-ACP + acyl carrier protein + CO2  (cytoplasm)
   Genes: ERR1022433.contigs.RAST.CDS.1936 and ERR1022433.contigs.RAST.CDS.1816
   MetaNetX MNXR47566

42. 15-methyl-3-oxo-hexa-decanoyl-ACPNADP+ oxidoreductase, EC 1.1.1.100
   15-methyl-3-oxo-hexa-decanoyl-ACP + H+ + NADPH ⇌ 15-methyl-3-hydroxy-hexa-decanoyl-ACP + NADP+  (cytoplasm)
   Genes: ERR1022433.contigs.RAST.CDS.2323 or ERR1022433.contigs.RAST.CDS.1315 or ERR1022433.contigs.RAST.CDS.4992 or ERR1022433.contigs.RAST.CDS.1935 or ERR1022433.contigs.RAST.CDS.2738 or ERR1022433.contigs.RAST.CDS.2285 or ERR1022433.contigs.RAST.CDS.5536 or ERR1022433.contigs.RAST.CDS.1779 or ERR1022433.contigs.RAST.CDS.3796
   MetaNetX MNXR27679

43. 15-methyl-3-hydroxy-hexa-decanoyl-ACP hydro-lyase, EC 4.2.1.59
   15-methyl-3-hydroxy-hexa-decanoyl-ACP → 15-methyl-trans-hexa-dec-2-enoyl-ACP + H2O  (cytoplasm)
   MetaNetX MNXR27680

44. 15mtpalm2eACP[c][e]:nad[c]P+ oxidoreductase (A-specific), EC 1.3.1.10
   15-methyl-trans-hexa-dec-2-enoyl-ACP + H+ + NADPH → 15-methyl-hexa-decanoyl-ACP + NADP+  (cytoplasm)
   MetaNetX MNXR27681

45. 3-oxoacyl-[acyl-carrier-protein] synthase (n-C12:0), EC 2.3.1.41
   Decanoyl-ACP (n-C10:0ACP) + H+ + Malonyl-[acyl-carrier protein] → 3-Oxododecanoyl-[acyl-carrier protein] + acyl carrier protein + CO2  (cytoplasm)
   Genes: ERR1022433.contigs.RAST.CDS.1936 and ERR1022433.contigs.RAST.CDS.1816
   MetaNetX MNXR81381

46. 3-oxoacyl-[acyl-carrier-protein] reductase (n-C12:0), EC 1.1.1.100
   3-Oxododecanoyl-[acyl-carrier protein] + H+ + NADPH ⇌ (R)-3-Hydroxydodecanoyl-[acyl-carrier protein] + NADP+  (cytoplasm)
   Genes: ERR1022433.contigs.RAST.CDS.2738 or ERR1022433.contigs.RAST.CDS.2285 or ERR1022433.contigs.RAST.CDS.4992 or ERR1022433.contigs.RAST.CDS.1935 or ERR1022433.contigs.RAST.CDS.1315 or ERR1022433.contigs.RAST.CDS.2323 or ERR1022433.contigs.RAST.CDS.3796 or ERR1022433.contigs.RAST.CDS.1779 or ERR1022433.contigs.RAST.CDS.5536
   MetaNetX MNXR68184

47. 12-methyl-tridecanoyl-ACPmalonyl-[acyl-carrier-protein] C-acyltransferase (decarboxylating), EC 2.3.1.41
   12-methyl-tridecanoyl-ACP + H+ + Malonyl-[acyl-carrier protein] → 14-methyl-3-oxo-pentadecanoyl-ACP + acyl carrier protein + CO2  (cytoplasm)
   Genes: ERR1022433.contigs.RAST.CDS.1816 and ERR1022433.contigs.RAST.CDS.1936
   MetaNetX MNXR47573

48. 14-methyl-3-oxo-pentadecanoyl-ACPNADP+ oxidoreductase, EC 1.1.1.100
   14-methyl-3-oxo-pentadecanoyl-ACP + H+ + NADPH ⇌ 14-methyl-3-hydroxy-pentadecanoyl-ACP + NADP+  (cytoplasm)
   Genes: ERR1022433.contigs.RAST.CDS.2738 or ERR1022433.contigs.RAST.CDS.2285 or ERR1022433.contigs.RAST.CDS.1315 or ERR1022433.contigs.RAST.CDS.1935 or ERR1022433.contigs.RAST.CDS.4992 or ERR1022433.contigs.RAST.CDS.2323 or ERR1022433.contigs.RAST.CDS.3796 or ERR1022433.contigs.RAST.CDS.1779 or ERR1022433.contigs.RAST.CDS.5536
   MetaNetX MNXR27704

49. 3-oxoacyl-[acyl-carrier-protein] synthase (n-C16:0), EC 2.3.1.41
   H+ + Malonyl-[acyl-carrier protein] + Myristoyl-ACP (n-C14:0ACP) → 3-Oxohexadecanoyl-[acyl-carrier protein] + acyl carrier protein + CO2  (cytoplasm)
   Genes: ERR1022433.contigs.RAST.CDS.1816 and ERR1022433.contigs.RAST.CDS.1936
   MetaNetX MNXR81383

50. 3-oxoacyl-[acyl-carrier-protein] reductase (n-C16:0), EC 1.1.1.100
   3-Oxohexadecanoyl-[acyl-carrier protein] + H+ + NADPH ⇌ R-3-hydroxypalmitoyl-[acyl-carrier protein] + NADP+  (cytoplasm)
   Genes: ERR1022433.contigs.RAST.CDS.2323 or ERR1022433.contigs.RAST.CDS.2738 or ERR1022433.contigs.RAST.CDS.2285 or ERR1022433.contigs.RAST.CDS.1315 or ERR1022433.contigs.RAST.CDS.4992 or ERR1022433.contigs.RAST.CDS.1935 or ERR1022433.contigs.RAST.CDS.1779 or ERR1022433.contigs.RAST.CDS.5536 or ERR1022433.contigs.RAST.CDS.3796
   MetaNetX MNXR68186

51. 3-oxoacyl-[acyl-carrier-protein] synthase (n-C18:0), EC 2.3.1.41
   H+ + Malonyl-[acyl-carrier protein] + Palmitoyl-ACP (n-C16:0ACP) → 3-Oxooctadecanoyl-[acyl-carrier protein] + acyl carrier protein + CO2  (cytoplasm)
   Genes: ERR1022433.contigs.RAST.CDS.1936 and ERR1022433.contigs.RAST.CDS.1816
   MetaNetX MNXR79893

52. 3-oxoacyl-[acyl-carrier-protein] reductase (n-C18:0), EC 1.1.1.100
   3-Oxooctadecanoyl-[acyl-carrier protein] + H+ + NADPH ⇌ (R)-3-Hydroxyoctadecanoyl-[acyl-carrier protein] + NADP+  (cytoplasm)
   Genes: ERR1022433.contigs.RAST.CDS.2285 or ERR1022433.contigs.RAST.CDS.2738 or ERR1022433.contigs.RAST.CDS.1315 or ERR1022433.contigs.RAST.CDS.4992 or ERR1022433.contigs.RAST.CDS.1935 or ERR1022433.contigs.RAST.CDS.2323 or ERR1022433.contigs.RAST.CDS.3796 or ERR1022433.contigs.RAST.CDS.1779 or ERR1022433.contigs.RAST.CDS.5536
   MetaNetX MNXR27735

53. 2-methylpropionyl-ACPmalonyl-[acyl-carrier-protein] C-acyltransferase (decarboxylating), EC 2.3.1.41
   2-methylpropionyl-ACP,isobutyryl-ACP + H+ + Malonyl-[acyl-carrier protein] → 4-methyl-3-oxo-pentanoyl-ACP + acyl carrier protein + CO2  (cytoplasm)
   Genes: ERR1022433.contigs.RAST.CDS.1936 and ERR1022433.contigs.RAST.CDS.1816
   MetaNetX MNXR47568

54. 4-methyl-3-oxo-pentanoyl-ACPNADP+ oxidoreductase, EC 1.1.1.100
   4-methyl-3-oxo-pentanoyl-ACP + H+ + NADPH ⇌ 4-methyl-3-hydroxy-pentanoyl-ACP + NADP+  (cytoplasm)
   Genes: ERR1022433.contigs.RAST.CDS.1779 or ERR1022433.contigs.RAST.CDS.5536 or ERR1022433.contigs.RAST.CDS.3796 or ERR1022433.contigs.RAST.CDS.2323 or ERR1022433.contigs.RAST.CDS.2738 or ERR1022433.contigs.RAST.CDS.2285 or ERR1022433.contigs.RAST.CDS.4992 or ERR1022433.contigs.RAST.CDS.1935 or ERR1022433.contigs.RAST.CDS.1315
   MetaNetX MNXR27684

55. 3-methylbutanoyl-ACPmalonyl-[acyl-carrier-protein] C-acyltransferase (decarboxylating), EC 2.3.1.41
   3-methylbutanoyl-ACP,isovaleryl-ACP + H+ + Malonyl-[acyl-carrier protein] → 5-methyl-3-oxo-hexanoyl-ACP + acyl carrier protein + CO2  (cytoplasm)
   Genes: ERR1022433.contigs.RAST.CDS.1816 and ERR1022433.contigs.RAST.CDS.1936
   MetaNetX MNXR47561

56. 5-methyl-3-oxo-hexanoyl-ACPNADP+ oxidoreductase, EC 1.1.1.100
   5-methyl-3-oxo-hexanoyl-ACP + H+ + NADPH ⇌ 5-methyl-3-hydroxy-hexanoyl-ACP + NADP+  (cytoplasm)
   Genes: ERR1022433.contigs.RAST.CDS.2323 or ERR1022433.contigs.RAST.CDS.4992 or ERR1022433.contigs.RAST.CDS.1935 or ERR1022433.contigs.RAST.CDS.1315 or ERR1022433.contigs.RAST.CDS.2285 or ERR1022433.contigs.RAST.CDS.2738 or ERR1022433.contigs.RAST.CDS.5536 or ERR1022433.contigs.RAST.CDS.1779 or ERR1022433.contigs.RAST.CDS.3796
   MetaNetX MNXR27659

57. 5-methyl-3-hydroxy-hexanoyl-ACP hydro-lyase, EC 4.2.1.59
   5-methyl-3-hydroxy-hexanoyl-ACP → 5-methyl-trans-hex-2-enoyl-ACP + H2O  (cytoplasm)
   MetaNetX MNXR27660

58. 5mthex2eACP[c][e]:nad[c]P+ oxidoreductase (A-specific), EC 1.3.1.10
   5-methyl-trans-hex-2-enoyl-ACP + H+ + NADPH → 5-methyl-hexanoyl-ACP + NADP+  (cytoplasm)
   MetaNetX MNXR27661

59. 5-methyl-hexanoyl-ACPmalonyl-[acyl-carrier-protein] C-acyltransferase (decarboxylating), EC 2.3.1.41
   5-methyl-hexanoyl-ACP + H+ + Malonyl-[acyl-carrier protein] → 7-methyl-3-oxo-octanoyl-ACP + acyl carrier protein + CO2  (cytoplasm)
   Genes: ERR1022433.contigs.RAST.CDS.1816 and ERR1022433.contigs.RAST.CDS.1936
   MetaNetX MNXR47562

60. 7-methyl-3-oxo-octanoyl-ACPNADP+ oxidoreductase, EC 1.1.1.100
   7-methyl-3-oxo-octanoyl-ACP + H+ + NADPH ⇌ 7-methyl-3-hydroxy-octanoyl-ACP + NADP+  (cytoplasm)
   Genes: ERR1022433.contigs.RAST.CDS.2285 or ERR1022433.contigs.RAST.CDS.2738 or ERR1022433.contigs.RAST.CDS.4992 or ERR1022433.contigs.RAST.CDS.1935 or ERR1022433.contigs.RAST.CDS.1315 or ERR1022433.contigs.RAST.CDS.2323 or ERR1022433.contigs.RAST.CDS.3796 or ERR1022433.contigs.RAST.CDS.1779 or ERR1022433.contigs.RAST.CDS.5536
   MetaNetX MNXR27663

61. 7-methyl-3-hydroxy-octanoyl-ACP hydro-lyase, EC 4.2.1.59
   7-methyl-3-hydroxy-octanoyl-ACP → 7-methyl-trans-oct-2-enoyl-ACP + H2O  (cytoplasm)
   MetaNetX MNXR27664

62. 7mtoct2eACP[c][e]:nad[c]P+ oxidoreductase (A-specific), EC 1.3.1.10
   7-methyl-trans-oct-2-enoyl-ACP + H+ + NADPH → 7-methyl-octanoyl-ACP + NADP+  (cytoplasm)
   MetaNetX MNXR27665

63. 7-methyl-octanoyl-ACPmalonyl-[acyl-carrier-protein] C-acyltransferase (decarboxylating), EC 2.3.1.41
   7-methyl-octanoyl-ACP + H+ + Malonyl-[acyl-carrier protein] → 9-methyl-3-oxo-decanoyl-ACP + acyl carrier protein + CO2  (cytoplasm)
   Genes: ERR1022433.contigs.RAST.CDS.1816 and ERR1022433.contigs.RAST.CDS.1936
   MetaNetX MNXR47563

64. 9-methyl-3-oxo-decanoyl-ACPNADP+ oxidoreductase, EC 1.1.1.100
   9-methyl-3-oxo-decanoyl-ACP + H+ + NADPH ⇌ 9-methyl-3-hydroxy-decanoyl-ACP + NADP+  (cytoplasm)
   Genes: ERR1022433.contigs.RAST.CDS.4992 or ERR1022433.contigs.RAST.CDS.1935 or ERR1022433.contigs.RAST.CDS.1315 or ERR1022433.contigs.RAST.CDS.2738 or ERR1022433.contigs.RAST.CDS.2285 or ERR1022433.contigs.RAST.CDS.2323 or ERR1022433.contigs.RAST.CDS.3796 or ERR1022433.contigs.RAST.CDS.5536 or ERR1022433.contigs.RAST.CDS.1779
   MetaNetX MNXR27667

65. 9-methyl-3-hydroxy-decanoyl-ACP hydro-lyase, EC 4.2.1.59
   9-methyl-3-hydroxy-decanoyl-ACP → 9-methyl-trans-dec-2-enoyl-ACP + H2O  (cytoplasm)
   MetaNetX MNXR27668

66. 9-methyl-trans-dec-2-enoyl-ACPNAD+ oxidoreductase (A-specific), EC 1.3.1.9
   9-methyl-trans-dec-2-enoyl-ACP + H+ + NADH → 9-methyl-decanoyl-ACP + NAD+  (cytoplasm)
   MetaNetX MNXR27715

67. 9-methyl-decanoyl-ACPmalonyl-[acyl-carrier-protein] C-acyltransferase (decarboxylating), EC 2.3.1.41
   9-methyl-decanoyl-ACP + H+ + Malonyl-[acyl-carrier protein] → 11-methyl-3-oxo-dodecanoyl-ACP + acyl carrier protein + CO2  (cytoplasm)
   Genes: ERR1022433.contigs.RAST.CDS.1936 and ERR1022433.contigs.RAST.CDS.1816
   MetaNetX MNXR47564

68. 11-methyl-3-oxo-dodecanoyl-ACPNADP+ oxidoreductase, EC 1.1.1.100
   11-methyl-3-oxo-dodecanoyl-ACP + H+ + NADPH ⇌ 11-methyl-3-hydroxy-dodecanoyl-ACP + NADP+  (cytoplasm)
   Genes: ERR1022433.contigs.RAST.CDS.2738 or ERR1022433.contigs.RAST.CDS.2285 or ERR1022433.contigs.RAST.CDS.1935 or ERR1022433.contigs.RAST.CDS.4992 or ERR1022433.contigs.RAST.CDS.1315 or ERR1022433.contigs.RAST.CDS.2323 or ERR1022433.contigs.RAST.CDS.3796 or ERR1022433.contigs.RAST.CDS.1779 or ERR1022433.contigs.RAST.CDS.5536
   MetaNetX MNXR27671

69. 11-methyl-3-hydroxy-dodecanoyl-ACP hydro-lyase, EC 4.2.1.59
   11-methyl-3-hydroxy-dodecanoyl-ACP → 11-methyl-trans-dodec-2-enoyl-ACP + H2O  (cytoplasm)
   MetaNetX MNXR27672

70. 11-methyl-trans-dodec-2-enoyl-ACPNAD+ oxidoreductase (A-specific), EC 1.3.1.9
   11-methyl-trans-dodec-2-enoyl-ACP + H+ + NADH → 11-methyl-dodecanoyl-ACP + NAD+  (cytoplasm)
   MetaNetX MNXR27716

71. 4-methyl-3-oxo-hexanoyl-ACPmalonyl-[acyl-carrier-protein] C-acyltransferase (decarboxylating), EC 2.3.1.41
   2-methylbutanoyl-ACP,2-methylbutyryl-ACP + H+ + Malonyl-[acyl-carrier protein] → 4-methyl-3-oxo-hexanoyl-ACP + acyl carrier protein + CO2  (cytoplasm)
   Genes: ERR1022433.contigs.RAST.CDS.1816 and ERR1022433.contigs.RAST.CDS.1936
   MetaNetX MNXR47554

72. 4-methyl-3-oxo-hexanoyl-ACPNADP+ oxidoreductase, EC 1.1.1.100
   4-methyl-3-oxo-hexanoyl-ACP + H+ + NADPH ⇌ 4-methyl-3-hydroxy-hexanoyl-ACP + NADP+  (cytoplasm)
   Genes: ERR1022433.contigs.RAST.CDS.2323 or ERR1022433.contigs.RAST.CDS.2285 or ERR1022433.contigs.RAST.CDS.2738 or ERR1022433.contigs.RAST.CDS.1935 or ERR1022433.contigs.RAST.CDS.4992 or ERR1022433.contigs.RAST.CDS.1315 or ERR1022433.contigs.RAST.CDS.1779 or ERR1022433.contigs.RAST.CDS.5536 or ERR1022433.contigs.RAST.CDS.3796
   MetaNetX MNXR27634

73. 4-methyl-3-hydroxy-hexanoyl-ACP hydro-lyase, EC 4.2.1.59
   4-methyl-3-hydroxy-hexanoyl-ACP → 4-methyl-trans-hex-2-enoyl-ACP + H2O  (cytoplasm)
   MetaNetX MNXR27635

74. 4mthex2eACP[c][e]:nad[c]P+ oxidoreductase (A-specific), EC 1.3.1.10
   4-methyl-trans-hex-2-enoyl-ACP + H+ + NADPH → 4-methyl-hexanoyl-ACP + NADP+  (cytoplasm)
   MetaNetX MNXR27636

75. 4-methyl-hexanoyl-ACPmalonyl-[acyl-carrier-protein] C-acyltransferase (decarboxylating), EC 2.3.1.41
   4-methyl-hexanoyl-ACP + H+ + Malonyl-[acyl-carrier protein] → 6-methyl-3-oxo-octanoyl-ACP + acyl carrier protein + CO2  (cytoplasm)
   Genes: ERR1022433.contigs.RAST.CDS.1816 and ERR1022433.contigs.RAST.CDS.1936
   MetaNetX MNXR47555

76. 6-methyl-3-oxo-octanoyl-ACPNADP+ oxidoreductase, EC 1.1.1.100
   6-methyl-3-oxo-octanoyl-ACP + H+ + NADPH ⇌ 6-methyl-3-hydroxy-octanoyl-ACP + NADP+  (cytoplasm)
   Genes: ERR1022433.contigs.RAST.CDS.2285 or ERR1022433.contigs.RAST.CDS.2738 or ERR1022433.contigs.RAST.CDS.4992 or ERR1022433.contigs.RAST.CDS.1935 or ERR1022433.contigs.RAST.CDS.1315 or ERR1022433.contigs.RAST.CDS.2323 or ERR1022433.contigs.RAST.CDS.3796 or ERR1022433.contigs.RAST.CDS.1779 or ERR1022433.contigs.RAST.CDS.5536
   MetaNetX MNXR27638

77. 6-methyl-3-hydroxy-octanoyl-ACP hydro-lyase, EC 4.2.1.59
   6-methyl-3-hydroxy-octanoyl-ACP → 6-methyl-trans-oct-2-enoyl-ACP + H2O  (cytoplasm)
   MetaNetX MNXR27639

78. 6-methyl-trans-oct-2-enoyl-ACPNAD+ oxidoreductase (A-specific), EC 1.3.1.9
   6-methyl-trans-oct-2-enoyl-ACP + H+ + NADH → 6-methyl-octanoyl-ACP + NAD+  (cytoplasm)
   MetaNetX MNXR27708

79. 6-methyl-octanoyl-ACPmalonyl-[acyl-carrier-protein] C-acyltransferase (decarboxylating), EC 2.3.1.41
   6-methyl-octanoyl-ACP + H+ + Malonyl-[acyl-carrier protein] → 8-methyl-3-oxo-decanoyl-ACP + acyl carrier protein + CO2  (cytoplasm)
   Genes: ERR1022433.contigs.RAST.CDS.1936 and ERR1022433.contigs.RAST.CDS.1816
   MetaNetX MNXR47556

80. 8-methyl-3-oxo-decanoyl-ACPNADP+ oxidoreductase, EC 1.1.1.100
   8-methyl-3-oxo-decanoyl-ACP + H+ + NADPH ⇌ 8-methyl-3-hydroxy-decanoyl-ACP + NADP+  (cytoplasm)
   Genes: ERR1022433.contigs.RAST.CDS.2323 or ERR1022433.contigs.RAST.CDS.4992 or ERR1022433.contigs.RAST.CDS.1935 or ERR1022433.contigs.RAST.CDS.1315 or ERR1022433.contigs.RAST.CDS.2738 or ERR1022433.contigs.RAST.CDS.2285 or ERR1022433.contigs.RAST.CDS.5536 or ERR1022433.contigs.RAST.CDS.1779 or ERR1022433.contigs.RAST.CDS.3796
   MetaNetX MNXR27642

81. 8-methyl-3-hydroxy-decanoyl-ACP hydro-lyase, EC 4.2.1.59
   8-methyl-3-hydroxy-decanoyl-ACP → 8-methyl-trans-dec-2-enoyl-ACP + H2O  (cytoplasm)
   MetaNetX MNXR27643

82. 8-methyl-trans-dec-2-enoyl-ACPNAD+ oxidoreductase (A-specific), EC 1.3.1.9
   8-methyl-trans-dec-2-enoyl-ACP + H+ + NADH → 8-methyl-decanoyl-ACP + NAD+  (cytoplasm)
   MetaNetX MNXR27709

83. 8-methyl-decanoyl-ACPmalonyl-[acyl-carrier-protein] C-acyltransferase (decarboxylating), EC 2.3.1.41
   8-methyl-decanoyl-ACP + H+ + Malonyl-[acyl-carrier protein] → 10-methyl-3-oxo-dodecanoyl-ACP + acyl carrier protein + CO2  (cytoplasm)
   Genes: ERR1022433.contigs.RAST.CDS.1816 and ERR1022433.contigs.RAST.CDS.1936
   MetaNetX MNXR47557

84. 10-methyl-3-oxo-dodecanoyl-ACPNADP+ oxidoreductase, EC 1.1.1.100
   10-methyl-3-oxo-dodecanoyl-ACP + H+ + NADPH ⇌ 10-methyl-3-hydroxy-dodecanoyl-ACP + NADP+  (cytoplasm)
   Genes: ERR1022433.contigs.RAST.CDS.2323 or ERR1022433.contigs.RAST.CDS.1315 or ERR1022433.contigs.RAST.CDS.4992 or ERR1022433.contigs.RAST.CDS.1935 or ERR1022433.contigs.RAST.CDS.2738 or ERR1022433.contigs.RAST.CDS.2285 or ERR1022433.contigs.RAST.CDS.5536 or ERR1022433.contigs.RAST.CDS.1779 or ERR1022433.contigs.RAST.CDS.3796
   MetaNetX MNXR27646

85. 4-methyl-pentanoyl-ACPmalonyl-[acyl-carrier-protein] C-acyltransferase (decarboxylating), EC 2.3.1.41
   4-methyl-pentanoyl-ACP + H+ + Malonyl-[acyl-carrier protein] → 6-methyl-3-oxo-heptanoyl-ACP + acyl carrier protein + CO2  (cytoplasm)
   Genes: ERR1022433.contigs.RAST.CDS.1816 and ERR1022433.contigs.RAST.CDS.1936
   MetaNetX MNXR47569

86. 6-methyl-3-oxo-heptanoyl-ACPNADP+ oxidoreductase, EC 1.1.1.100
   6-methyl-3-oxo-heptanoyl-ACP + H+ + NADPH ⇌ 6-methyl-3-hydroxy-heptanoyl-ACP + NADP+  (cytoplasm)
   Genes: ERR1022433.contigs.RAST.CDS.1315 or ERR1022433.contigs.RAST.CDS.4992 or ERR1022433.contigs.RAST.CDS.1935 or ERR1022433.contigs.RAST.CDS.2285 or ERR1022433.contigs.RAST.CDS.2738 or ERR1022433.contigs.RAST.CDS.2323 or ERR1022433.contigs.RAST.CDS.3796 or ERR1022433.contigs.RAST.CDS.5536 or ERR1022433.contigs.RAST.CDS.1779
   MetaNetX MNXR27688

87. 3-oxoacyl-[acyl-carrier-protein] synthase (n-C6:0), EC 2.3.1.41
   Butyryl-ACP (n-C4:0ACP) + H+ + Malonyl-[acyl-carrier protein] → 3-Oxohexanoyl-[acyl-carrier protein] + acyl carrier protein + CO2  (cytoplasm)
   Genes: ERR1022433.contigs.RAST.CDS.1816 and ERR1022433.contigs.RAST.CDS.1936
   MetaNetX MNXR81385

88. 3-oxoacyl-[acyl-carrier-protein] reductase (n-C6:0), EC 1.1.1.100
   3-Oxohexanoyl-[acyl-carrier protein] + H+ + NADPH ⇌ (R)-3-Hydroxyhexanoyl-[acyl-carrier protein] + NADP+  (cytoplasm)
   Genes: ERR1022433.contigs.RAST.CDS.1935 or ERR1022433.contigs.RAST.CDS.4992 or ERR1022433.contigs.RAST.CDS.1315 or ERR1022433.contigs.RAST.CDS.2738 or ERR1022433.contigs.RAST.CDS.2285 or ERR1022433.contigs.RAST.CDS.2323 or ERR1022433.contigs.RAST.CDS.3796 or ERR1022433.contigs.RAST.CDS.5536 or ERR1022433.contigs.RAST.CDS.1779
   MetaNetX MNXR68190

89. 6-methyl-heptanoyl-ACPmalonyl-[acyl-carrier-protein] C-acyltransferase (decarboxylating), EC 2.3.1.41
   6-methyl-heptanoyl-ACP + H+ + Malonyl-[acyl-carrier protein] → 8-methyl-3-oxo-nonanoyl-ACP + acyl carrier protein + CO2  (cytoplasm)
   Genes: ERR1022433.contigs.RAST.CDS.1816 and ERR1022433.contigs.RAST.CDS.1936
   MetaNetX MNXR47570

90. 8-methyl-3-oxo-nonanoyl-ACPNADP+ oxidoreductase, EC 1.1.1.100
   8-methyl-3-oxo-nonanoyl-ACP + H+ + NADPH ⇌ 8-methyl-3-hydroxy-nonanoyl-ACP + NADP+  (cytoplasm)
   Genes: ERR1022433.contigs.RAST.CDS.4992 or ERR1022433.contigs.RAST.CDS.1935 or ERR1022433.contigs.RAST.CDS.1315 or ERR1022433.contigs.RAST.CDS.2285 or ERR1022433.contigs.RAST.CDS.2738 or ERR1022433.contigs.RAST.CDS.2323 or ERR1022433.contigs.RAST.CDS.3796 or ERR1022433.contigs.RAST.CDS.5536 or ERR1022433.contigs.RAST.CDS.1779
   MetaNetX MNXR27692

91. 3-oxoacyl-[acyl-carrier-protein] synthase (n-C8:0), EC 2.3.1.41
   H+ + Hexanoyl-ACP (n-C6:0ACP) + Malonyl-[acyl-carrier protein] → 3-Oxooctanoyl-[acyl-carrier protein] + acyl carrier protein + CO2  (cytoplasm)
   Genes: ERR1022433.contigs.RAST.CDS.1816 and ERR1022433.contigs.RAST.CDS.1936
   MetaNetX MNXR81386

92. 3-oxoacyl-[acyl-carrier-protein] reductase (n-C8:0), EC 1.1.1.100
   3-Oxooctanoyl-[acyl-carrier protein] + H+ + NADPH ⇌ (R)-3-Hydroxyoctanoyl-[acyl-carrier protein] + NADP+  (cytoplasm)
   Genes: ERR1022433.contigs.RAST.CDS.2323 or ERR1022433.contigs.RAST.CDS.2738 or ERR1022433.contigs.RAST.CDS.2285 or ERR1022433.contigs.RAST.CDS.4992 or ERR1022433.contigs.RAST.CDS.1935 or ERR1022433.contigs.RAST.CDS.1315 or ERR1022433.contigs.RAST.CDS.1779 or ERR1022433.contigs.RAST.CDS.5536 or ERR1022433.contigs.RAST.CDS.3796
   MetaNetX MNXR68191

93. 8-methyl-nonanoyl-ACPmalonyl-[acyl-carrier-protein] C-acyltransferase (decarboxylating), EC 2.3.1.41
   8-methyl-nonanoyl-ACP + H+ + Malonyl-[acyl-carrier protein] → 10-methyl-3-oxo-undecanoyl-ACP + acyl carrier protein + CO2  (cytoplasm)
   Genes: ERR1022433.contigs.RAST.CDS.1816 and ERR1022433.contigs.RAST.CDS.1936
   MetaNetX MNXR47571

94. 10-methyl-3-oxo-undecanoyl-ACPNADP+ oxidoreductase, EC 1.1.1.100
   10-methyl-3-oxo-undecanoyl-ACP + H+ + NADPH ⇌ 10-methyl-3-hydroxy-undecanoyl-ACP + NADP+  (cytoplasm)
   Genes: ERR1022433.contigs.RAST.CDS.2323 or ERR1022433.contigs.RAST.CDS.4992 or ERR1022433.contigs.RAST.CDS.1935 or ERR1022433.contigs.RAST.CDS.1315 or ERR1022433.contigs.RAST.CDS.2285 or ERR1022433.contigs.RAST.CDS.2738 or ERR1022433.contigs.RAST.CDS.5536 or ERR1022433.contigs.RAST.CDS.1779 or ERR1022433.contigs.RAST.CDS.3796
   MetaNetX MNXR27696

95. beta-ketoacyl-ACP synthase, EC 2.3.1.41
   Acetyl-ACP + H+ + Malonyl-[acyl-carrier protein] → acyl carrier protein + Acetoacetyl-ACP + CO2  (cytoplasm)
   Genes: ERR1022433.contigs.RAST.CDS.1816 and ERR1022433.contigs.RAST.CDS.1936
   MetaNetX MNXR83172

96. 3-oxoacyl-[acyl-carrier-protein] reductase (n-C4:0), EC 1.1.1.100
   Acetoacetyl-ACP + H+ + NADPH ⇌ (3R)-3-Hydroxyacyl-[acyl-carrier protein] + NADP+  (cytoplasm)
   Genes: ERR1022433.contigs.RAST.CDS.3796 or ERR1022433.contigs.RAST.CDS.5536 or ERR1022433.contigs.RAST.CDS.1779 or ERR1022433.contigs.RAST.CDS.1315 or ERR1022433.contigs.RAST.CDS.1935 or ERR1022433.contigs.RAST.CDS.4992 or ERR1022433.contigs.RAST.CDS.2738 or ERR1022433.contigs.RAST.CDS.2285 or ERR1022433.contigs.RAST.CDS.2323
   MetaNetX MNXR74285

Genes: ERR1022433.contigs.RAST.CDS.3796, ERR1022433.contigs.RAST.CDS.5536, ERR1022433.contigs.RAST.CDS.1779, ERR1022433.contigs.RAST.CDS.4992, ERR1022433.contigs.RAST.CDS.1935, ERR1022433.contigs.RAST.CDS.1315, ERR1022433.contigs.RAST.CDS.2285, ERR1022433.contigs.RAST.CDS.2738, ERR1022433.contigs.RAST.CDS.2323, ERR1022433.contigs.RAST.CDS.1936, ERR1022433.contigs.RAST.CDS.1816, ERR1022433.contigs.RAST.CDS.5361, ERR1022433.contigs.RAST.CDS.5547, ERR1022433.contigs.RAST.CDS.2972, ERR1022433.contigs.RAST.CDS.2975